Glycine, serine and threonine metabolism in unclassified Lachnospiraceae (metagenomic species pangenome msp_0863)
Subsystem of Gut microbiome atlas model msp_0863, a genome-scale metabolic model of unclassified Lachnospiraceae (metagenomic species pangenome msp_0863). It holds 16 reactions.
The model file names no subsystems; reactions are grouped by the subsystem or pathway that their identifiers have in BiGG, VMH, KEGG or MetaCyc, so a group may be only a fragment of its pathway.

- CoA + L-2-Amino-acetoacetate => Acetyl-CoA + Glycine in the cytosol. Succinyl-CoA:glycine C-succinyl-transferase(decarboxylating) (EC 2.3.1.29, 2.3.1.37), no gene assigned.
- 2-Oxoglutarate + Glycine <=> L-Glutamate + Glyoxalate in the cytosol. Glycine:2-oxoglutarate aminotransferase (EC 2.6.1.4), no gene assigned.
- 2-Oxoglutarate + phosphoserine <=> L-Glutamate + 3-Phosphonooxypyruvate in the cytosol. 3-Phosphoserine:2-oxoglutarate aminotransferase (EC 2.6.1.52), no gene assigned.
- NADH + H+ + 3-Phosphonooxypyruvate => NAD + 3-Phosphoglycerate in the cytosol. 3-Phospho-D-glycerate:NAD+ 2-oxidoreductase (EC 1.1.1.95), no gene assigned.
- H2O + Glycine + 5-10-Methylenetetrahydrofolate <=> L-Serine + Tetrahydrofolate in the cytosol. 5,10-Methylenetetrahydrofolate:glycine hydroxymethyltransferase (EC 2.1.2.1), no gene assigned.
- L-Serine => NH3 + Pyruvate in the cytosol. L-serine ammonia-lyase (EC 4.2.1.13, 4.3.1.15, 4.3.1.17, 4.3.1.19), no gene assigned.
- L-Serine + Indoleglycerol phosphate => H2O + L-Tryptophan + Glyceraldehyde3-phosphate in the cytosol. L-Serine hydro-lyase (adding indoleglycerol-phosphate) (EC 4.2.1.20), no gene assigned.
- L-Serine + CDP-diacylglycerol => CMP + H+ + ps_BS in the cytosol. CDPdiacylglycerol:L-serine 3-O-phosphatidyltransferase (EC 2.7.8.8), no gene assigned.
- ATP + L-Aspartate + H+ <=> ADP + 4-Phospho-L-aspartate in the cytosol. ATP:L-aspartate 4-phosphotransferase (EC 2.7.2.4), no gene assigned.
- NADP + Phosphate + L-Aspartate4-semialdehyde <=> NADPH + 4-Phospho-L-aspartate in the cytosol. L-Aspartate-4-semialdehyde:NADP+ oxidoreductase (phosphorylating) (EC 1.2.1.11), no gene assigned.
- H2O + phosphoserine => Phosphate + L-Serine + H+ in the cytosol. L-O-Phosphoserine phosphohydrolase (EC 3.1.3.3), no gene assigned.
- H2O + Cystathionine <=> NH3 + L-Cysteine + 2-Oxobutyrate in the cytosol. L-Cystathionine Lysteine-lyase (deaminating) (EC 4.4.1.1), no gene assigned.
- NADH + H+ + L-2-Amino-acetoacetate => NAD + L-Threonine in the cytosol. L-Threonine:NAD+ oxidoreductase (EC 1.1.1.103), no gene assigned.
- L-Threonine => NH3 + 2-Oxobutyrate in the cytosol. L-threonine ammonia-lyase (EC 4.3.1.19), no gene assigned.
- ATP + L-Homoserine => ADP + O-Phospho-L-homoserine in the cytosol. ATP:L-homoserine O-phosphotransferase (EC 2.7.1.39), no gene assigned.
- H2O + O-Phospho-L-homoserine => Phosphate + H+ + L-Threonine in the cytosol. O-Phospho-L-homoserine phospho-lyase (adding water) (EC 4.2.3.1, 4.2.99.2), no gene assigned.